SELENON: predicted functional interactions
Reactome functional interaction network. Organism: Homo sapiens.

- SELENON has a predicted functional interaction (classifier score) with NCK1 (0.91).